Protein translocation > nucleus > nucleocytoplasmic transport > nuclear pore complex (NPC) > cytoplasmic filaments > nucleoporin (NUP214)
Glycine max, MapMan bin assignment (PLAZA 5.0)

Identifier: 23.5.1.1.7.1
Parent bin: Protein translocation > nucleus > nucleocytoplasmic transport > nuclear pore complex (NPC) > cytoplasmic filaments

Genes assigned to this bin (2):
- LOC100794048 (nuclear pore complex protein NUP214)
- LOC100806517 (nuclear pore complex protein NUP214)
